A KEGG organism pathway
Organism: Lentisphaerota bacterium zth2 (Prokaryotes > Bacteria > Lentisphaerota > unclassified Lentisphaerota)
Projected from a reference pathway through KEGG orthologs, so not all of it need apply to this organism.
Only part of this genome's gene assignments is listed here.

## Reaction sequence 1 (genes listed for only part of it)
(1) 3-Methyl-2-oxobutanoic acid => 2-Dehydropantoate. 5,10-Methylenetetrahydrofolate + 3-Methyl-2-oxobutanoic acid + H2O <=> Tetrahydrofolate + 2-Dehydropantoate (R01226, EC 2.1.2.11). Catalysed by 3-methyl-2-oxobutanoate hydroxymethyltransferase: panB (JYG24_07015).
(2) 2-Dehydropantoate <=> (R)-Pantoate. Reaction R02472.
(3) New starting compound: Spermine => 3-Aminopropanal. Reaction R09076.
(4) 3-Aminopropanal => beta-Alanine. 3-Aminopropanal + NAD+ + H2O <=> beta-Alanine + NADH + H+ (R00904, EC 1.2.1.3). Catalysed by aldehyde dehydrogenase (NAD+): JYG24_09740.
(5) (R)-Pantoate + beta-Alanine => Pantothenate. ATP + (R)-Pantoate + beta-Alanine <=> AMP + Diphosphate + Pantothenate (R02473, EC 6.3.2.1). Catalysed by pantoate--beta-alanine ligase: JYG24_11585.

## Further reactions
Pantetheine 4'-phosphate <=> Dephospho-CoA. ATP + Pantetheine 4'-phosphate <=> Diphosphate + Dephospho-CoA (R03035, EC 2.7.7.3). Catalysed by pantetheine-phosphate adenylyltransferase: coaD (JYG24_09135).
Pantetheine 4'-phosphate <=> Dephospho-CoA. Dephospho-CoA + H2O <=> Pantetheine 4'-phosphate + AMP (R03036, EC 3.6.1.9). Catalysed by nucleoside triphosphate diphosphatase: mazG (JYG24_04240).
Pyruvate => (S)-2-Acetolactate. (S)-2-Acetolactate + CO2 <=> 2 Pyruvate (R00226, EC 2.2.1.6). Catalysed by acetolactate synthase I/II/III large subunit: ilvB (JYG24_10655); acetolactate synthase I/III small subunit: ilvN (JYG24_07845).
(S)-2-Acetolactate => (R)-2,3-Dihydroxy-3-methylbutanoate. (R)-2,3-Dihydroxy-3-methylbutanoate + NADP+ <=> (S)-2-Acetolactate + NADPH + H+ (R04439, EC 1.1.1.86). Catalysed by ketol-acid reductoisomerase: ilvC (JYG24_12410).
(R)-2,3-Dihydroxy-3-methylbutanoate => 3-Methyl-2-oxobutanoic acid. (R)-2,3-Dihydroxy-3-methylbutanoate <=> 3-Methyl-2-oxobutanoic acid + H2O (R04441, EC 4.2.1.9). Catalysed by dihydroxy-acid dehydratase: ilvD (JYG24_04825).

The pathway described above: Pantothenate and CoA biosynthesis - Lentisphaerota bacterium zth2
KEGG pathway lbv00770
Class: Metabolism > Metabolism of cofactors and vitamins

## Modules complete in this genome
Valine/isoleucine biosynthesis, pyruvate => valine / 2-oxobutanoate => isoleucine (M00019)
Pantothenate biosynthesis, valine/L-aspartate => pantothenate (M00119)
Coenzyme A biosynthesis, pantothenate => CoA (M00120)
